Glycerolipid metabolism in Machaerirhynchus nigripectus

Class: Lipid metabolism. Proteins placed by automatic annotation (unreviewed entries).

Member: diacylglycerol kinase (ATP) (EC 2.7.1.107); ceramide kinase (EC 2.7.1.138); acylglycerol kinase (EC 2.7.1.94). Genes: Agk (MACNIG_R04816, A0A7K6IRQ9)
  a 1,2-diacyl-sn-glycerol + ATP = a 1,2-diacyl-sn-glycero-3-phosphate + ADP + H(+) [RHEA:10272]
  1,2-di-(9Z-octadecenoyl)-sn-glycerol + ATP = 1,2-di-(9Z-octadecenoyl)-sn-glycero-3-phosphate + ADP + H(+) [RHEA:40327]
  an N-acylsphing-4-enine + ATP = an N-acylsphing-4-enine 1-phosphate + ADP + H(+) [RHEA:17929]
  1-(9Z-octadecenoyl)-sn-glycerol + ATP = 1-(9Z-octadecenoyl)-sn-glycero-3-phosphate + ADP + H(+) [RHEA:41079]
  a monoacylglycerol + ATP = a monoacyl-sn-glycero-3-phosphate + ADP + H(+) [RHEA:19293]
  1-hexadecanoyl-sn-glycerol + ATP = 1-hexadecanoyl-sn-glycero-3-phosphate + ADP + H(+) [RHEA:43308]
  N-(hexanoyl)sphing-4-enine + ATP = N-hexanoylsphing-4-enine 1-phosphate + ADP + H(+) [RHEA:43312]
  2-(5Z,8Z,11Z,14Z-eicosatetraenoyl)-glycerol + ATP = 2-(5Z,8Z,11Z,14Z-eicosatetraenoyl)-sn-glycero-3-phosphate + ADP + H(+) [RHEA:43316]
  a 1-acyl-sn-glycerol + ATP = a 1-acyl-sn-glycero-3-phosphate + ADP + H(+) [RHEA:33747]
  1-(5Z,8Z,11Z,14Z-eicosatetraenoyl)-sn-glycerol + ATP = 1-(5Z,8Z,11Z,14Z-eicosatetraenoyl)-sn-glycero-3-phosphate + ADP + H(+) [RHEA:43328]
  a 2-acylglycerol + ATP = a 2-acyl-sn-glycerol 3-phosphate + ADP + H(+) [RHEA:39847]
Member: diacylglycerol kinase (ATP) (EC 2.7.1.107). Genes: Dgki (MACNIG_R04815, A0A7K6IRI0)
  a 1,2-diacyl-sn-glycerol + ATP = a 1,2-diacyl-sn-glycero-3-phosphate + ADP + H(+) [RHEA:10272]
  1,2-di-(9Z-octadecenoyl)-sn-glycerol + ATP = 1,2-di-(9Z-octadecenoyl)-sn-glycero-3-phosphate + ADP + H(+) [RHEA:40327]
  1-octadecanoyl-2-(5Z,8Z,11Z,14Z-eicosatetraenoyl)-sn-glycerol + ATP = 1-octadecanoyl-2-(5Z,8Z,11Z,14Z-eicosatetraenoyl)-sn-glycero-3-phosphate + ADP + H(+) [RHEA:40323]
Member: diacylglycerol kinase (ATP) (EC 2.7.1.107). Genes: Dgkb_0 (MACNIG_R11091, A0A7K6IJ84), Dgkb_1 (MACNIG_R00403, A0A7K6IZ55)
  a 1,2-diacyl-sn-glycerol + ATP = a 1,2-diacyl-sn-glycero-3-phosphate + ADP + H(+) [RHEA:10272]
  1,2-di-(9Z-octadecenoyl)-sn-glycerol + ATP = 1,2-di-(9Z-octadecenoyl)-sn-glycero-3-phosphate + ADP + H(+) [RHEA:40327]
  1-octadecanoyl-2-(5Z,8Z,11Z,14Z-eicosatetraenoyl)-sn-glycerol + ATP = 1-octadecanoyl-2-(5Z,8Z,11Z,14Z-eicosatetraenoyl)-sn-glycero-3-phosphate + ADP + H(+) [RHEA:40323]
  1,2-didecanoyl-sn-glycerol + ATP = 1,2-didecanoyl-sn-glycero-3-phosphate + ADP + H(+) [RHEA:43428]
Member: diacylglycerol kinase (ATP) (EC 2.7.1.107). Genes: Dgkd (MACNIG_R09608, A0A7K6JKE3)
  1,2-di-(9Z-octadecenoyl)-sn-glycerol + ATP = 1,2-di-(9Z-octadecenoyl)-sn-glycero-3-phosphate + ADP + H(+) [RHEA:40327]
  a 1,2-diacyl-sn-glycerol + ATP = a 1,2-diacyl-sn-glycero-3-phosphate + ADP + H(+) [RHEA:10272]
Member: diacylglycerol kinase (ATP) (EC 2.7.1.107); alkylglycerol kinase (EC 2.7.1.93). Genes: Dgkz (MACNIG_R11707, A0A7K6IUU1)
  1,2-di-(9Z-octadecenoyl)-sn-glycerol + ATP = 1,2-di-(9Z-octadecenoyl)-sn-glycero-3-phosphate + ADP + H(+) [RHEA:40327]
  a 1,2-diacyl-sn-glycerol + ATP = a 1,2-diacyl-sn-glycero-3-phosphate + ADP + H(+) [RHEA:10272]
  1-octadecanoyl-2-(5Z,8Z,11Z,14Z-eicosatetraenoyl)-sn-glycerol + ATP = 1-octadecanoyl-2-(5Z,8Z,11Z,14Z-eicosatetraenoyl)-sn-glycero-3-phosphate + ADP + H(+) [RHEA:40323]
  1,2-didecanoyl-sn-glycerol + ATP = 1,2-didecanoyl-sn-glycero-3-phosphate + ADP + H(+) [RHEA:43428]
  a 1-O-alkyl-sn-glycerol + ATP = a 1-O-alkyl-sn-glycero-3-phosphate + ADP + H(+) [RHEA:16937]
  1-O-hexadecyl-sn-glycerol + ATP = 1-O-hexadecyl-sn-glycero-3-phosphate + ADP + H(+) [RHEA:41672]
  1-O-alkyl-2-acyl-sn-glycerol + ATP = 1-O-alkyl-2-acyl-sn-glycero-3-phosphate + ADP + H(+) [RHEA:44072]
  1-O-hexadecyl-2-acetyl-sn-glycerol + ATP = 1-O-hexadecyl-2-acetyl-sn-glycero-3-phosphate + ADP + H(+) [RHEA:41676]
  1-O-hexadecyl-2-(5Z,8Z,11Z,14Z-eicosatetraenoyl)-sn-glycerol + ATP = 1-O-hexadecyl-2-(5Z,8Z,11Z,14Z-eicosatetraenoyl)-sn-glycero-3-phosphate + ADP + H(+) [RHEA:40403]
  1-hexadecanoyl-2-(9Z-octadecenoyl)-sn-glycerol + ATP = 1-hexadecanoyl-2-(9Z-octadecenoyl)-sn-glycero-3-phosphate + ADP + H(+) [RHEA:43416]
  1-O-hexadecyl-2-(9Z-octadecenoyl)-sn-glycerol + ATP = 1-O-hexadecyl-2-(9Z-octadecenoyl)-sn-glycero-3-phosphate + ADP + H(+) [RHEA:40407]
  1-eicosanoyl-2-(5Z,8Z,11Z,14Z)-eicosatetraenoyl-sn-glycerol + ATP = 1-eicosanoyl-2-(5Z,8Z,11Z,14Z)-eicosatetraenoyl-sn-glycero-3-phosphate + ADP + H(+) [RHEA:40331]
  1,2-di-(5Z,8Z,11Z,14Z)-eicosatetraenoyl-sn-glycerol + ATP = 1,2-di-(5Z,8Z,11Z,14Z)-eicosatetraenoyl-sn-glycero-3-phosphate + ADP + H(+) [RHEA:40351]
  1-hexadecanoyl-2-(5Z,8Z,11Z,14Z-eicosatetraenoyl)-sn-glycerol + ATP = 1-hexadecanoyl-2-(5Z,8Z,11Z,14Z-eicosatetraenoyl)-sn-glycero-3-phosphate + ADP + H(+) [RHEA:40335]
  1-octadecanoyl-2-(4Z,7Z,10Z,13Z,16Z,19Z-docosahexaenoyl)-sn-glycerol + ATP = 1-octadecanoyl-2-(4Z,7Z,10Z,13Z,16Z,19Z-docosahexaenoyl)-sn-glycero-3-phosphate + ADP + H(+) [RHEA:40359]
  1-octadecanoyl-2-(9Z-octadecenoyl)-sn-glycerol + ATP = 1-octadecanoyl-2-(9Z-octadecenoyl)-sn-glycero-3-phosphate + ADP + H(+) [RHEA:43424]
  1,2-ditetradecanoyl-sn-glycerol + ATP = 1,2-ditetradecanoyl-sn-glycero-3-phosphate + ADP + H(+) [RHEA:43444]
  1-(9Z-octadecenoyl)-2-hexadecanoyl-sn-glycerol + ATP = 1-(9Z)-octadecenoyl-2-hexadecanoyl-sn-glycero-3-phosphate + ADP + H(+) [RHEA:43420]
Member: diacylglycerol kinase (ATP) (EC 2.7.1.107); alkylglycerol kinase (EC 2.7.1.93). Genes: Dgkq (MACNIG_R05889, A0A7K6IH00)
  1,2-di-(9Z-octadecenoyl)-sn-glycerol + ATP = 1,2-di-(9Z-octadecenoyl)-sn-glycero-3-phosphate + ADP + H(+) [RHEA:40327]
  a 1,2-diacyl-sn-glycerol + ATP = a 1,2-diacyl-sn-glycero-3-phosphate + ADP + H(+) [RHEA:10272]
  1-octadecanoyl-2-(5Z,8Z,11Z,14Z-eicosatetraenoyl)-sn-glycerol + ATP = 1-octadecanoyl-2-(5Z,8Z,11Z,14Z-eicosatetraenoyl)-sn-glycero-3-phosphate + ADP + H(+) [RHEA:40323]
  1-O-alkyl-2-acyl-sn-glycerol + ATP = 1-O-alkyl-2-acyl-sn-glycero-3-phosphate + ADP + H(+) [RHEA:44072]
  a 1-O-alkyl-sn-glycerol + ATP = a 1-O-alkyl-sn-glycero-3-phosphate + ADP + H(+) [RHEA:16937]
  1-O-hexadecyl-sn-glycerol + ATP = 1-O-hexadecyl-sn-glycero-3-phosphate + ADP + H(+) [RHEA:41672]
  1-O-hexadecyl-2-acetyl-sn-glycerol + ATP = 1-O-hexadecyl-2-acetyl-sn-glycero-3-phosphate + ADP + H(+) [RHEA:41676]
Member: diacylglycerol kinase (ATP) (EC 2.7.1.107). Genes: Dgke (MACNIG_R00754, A0A7K6J310)
  1,2-di-(9Z-octadecenoyl)-sn-glycerol + ATP = 1,2-di-(9Z-octadecenoyl)-sn-glycero-3-phosphate + ADP + H(+) [RHEA:40327]
  a 1,2-diacyl-sn-glycerol + ATP = a 1,2-diacyl-sn-glycero-3-phosphate + ADP + H(+) [RHEA:10272]
  1-octadecanoyl-2-(9Z,12Z)-octadecadienoyl-sn-glycerol + ATP = 1-octadecanoyl-2-(9Z,12Z-octadecadienoyl)-sn-glycero-3-phosphate + ADP + H(+) [RHEA:40339]
  1-hexadecanoyl-2-(5Z,8Z,11Z,14Z-eicosatetraenoyl)-sn-glycerol + ATP = 1-hexadecanoyl-2-(5Z,8Z,11Z,14Z-eicosatetraenoyl)-sn-glycero-3-phosphate + ADP + H(+) [RHEA:40335]
  1,2-di-(5Z,8Z,11Z,14Z)-eicosatetraenoyl-sn-glycerol + ATP = 1,2-di-(5Z,8Z,11Z,14Z)-eicosatetraenoyl-sn-glycero-3-phosphate + ADP + H(+) [RHEA:40351]
  1-eicosanoyl-2-(5Z,8Z,11Z,14Z)-eicosatetraenoyl-sn-glycerol + ATP = 1-eicosanoyl-2-(5Z,8Z,11Z,14Z)-eicosatetraenoyl-sn-glycero-3-phosphate + ADP + H(+) [RHEA:40331]
  1,2-di-(9Z,12Z-octadecadienoyl)-sn-glycerol + ATP = 1,2-di-(9Z,12Z-octadecadienoyl)-sn-glycero-3-phosphate + ADP + H(+) [RHEA:40355]
